Pentose phosphate pathway in Hymenobacter roseosalivarius DSM 11622

Class: Carbohydrate degradation. Proteins placed by automatic annotation (unreviewed entries).

Sub-pathway: D-ribose 5-phosphate from D-ribulose 5-phosphate (non-oxidative stage)
Step 1 of 1: ribose-5-phosphate isomerase (EC 5.3.1.6). Genes: rpiA (SAMN00120144_3647, A0A1W1VI55)
  aldehydo-D-ribose 5-phosphate = D-ribulose 5-phosphate [RHEA:14657]

Sub-pathway: D-glyceraldehyde 3-phosphate and beta-D-fructose 6-phosphate from D-ribose 5-phosphate and D-xylulose 5-phosphate (non-oxidative stage)
Step 2 of 3: transaldolase (EC 2.2.1.2). Genes: tal (SAMN00120144_3392, A0A1W1W4B8), tal (SAMN00120144_1323, A0A1W1W4M7)
  D-sedoheptulose 7-phosphate + D-glyceraldehyde 3-phosphate = D-erythrose 4-phosphate + beta-D-fructose 6-phosphate [RHEA:17053]

Sub-pathway: D-ribulose 5-phosphate from D-glucose 6-phosphate (oxidative stage)
Step 1 of 3: glucose-6-phosphate dehydrogenase (NADP(+)) (EC 1.1.1.49); glucose-6-phosphate dehydrogenase [NAD(P)(+)] (EC 1.1.1.363). Genes: zwf (SAMN00120144_3645, A0A1W1VHC0)
  D-glucose 6-phosphate + NADP(+) = 6-phospho-D-glucono-1,5-lactone + NADPH + H(+) [RHEA:15841]
Step 2 of 3: 6-phosphogluconolactonase (EC 3.1.1.31). Genes: pgl (SAMN00120144_3646, A0A1W1VHA9)
  6-phospho-D-glucono-1,5-lactone + H2O = 6-phospho-D-gluconate + H(+) [RHEA:12556]
Step 3 of 3: phosphogluconate dehydrogenase (NADP(+)-dependent, decarboxylating) (EC 1.1.1.44). Genes: SAMN00120144_3644 (A0A1W1VHA3)
  6-phospho-D-gluconate + NADP(+) = D-ribulose 5-phosphate + CO2 + NADPH [RHEA:10116]
